Organism: Daucus carota
Source: MapMan bin assignment (PLAZA 5.0)

Genes assigned to this bin (4):
DCAR_003959 DCAR_007921 DCAR_013781 DCAR_017588

MapMan bin: Carbohydrate metabolism > trehalose metabolism > trehalose-6-phosphate synthase
Identifier: 3.3.1
Parent bin: Carbohydrate metabolism > trehalose metabolism
